# Multi-process regulation > G-protein-dependent signalling > heterotrimeric G-protein complex > component gamma

Organism: Lupinus albus
Source: MapMan bin assignment (PLAZA 5.0)

Genes assigned to this bin (7):
Lalb_Chr08g0243661, Lalb_Chr06g0162741, Lalb_Chr11g0074261, Lalb_Chr13g0299401, Lalb_Chr19g0127861, Lalb_Chr07g0181211, Lalb_Chr04g0263591

Identifier: 27.9.2.4
Parent bin: Multi-process regulation > G-protein-dependent signalling > heterotrimeric G-protein complex
